Pathway: Glycerophospholipid metabolism - Chiloscyllium plagiosum (whitespotted bambooshark)
KEGG pathway cpla00564
Organism: Chiloscyllium plagiosum (whitespotted bambooshark) (Eukaryotes > Animals > other Vertebrates > Cartilaginous fishes)
Genes are placed on KEGG's reference pathway by orthology. The organism may not use every step.
Class: Metabolism > Lipid metabolism

## Phosphatidylcholine (PC) biosynthesis, choline => PC (module M00090, complete in this genome)
(1) Choline => Choline phosphate. ATP + Choline <=> ADP + Choline phosphate (R01021, EC 2.7.1.32). Catalysed by choline/ethanolamine kinase: chkb (122561775), chka (122557832).
(2) Choline phosphate => CDP-choline. CTP + Choline phosphate <=> Diphosphate + CDP-choline (R01890, EC 2.7.7.15). Catalysed by choline-phosphate cytidylyltransferase: pcyt1ba (122555086), 122556129.
(3) CDP-choline => Phosphatidylcholine. CDP-choline + 1,2-Diacyl-sn-glycerol <=> CMP + Phosphatidylcholine (R01321, EC 2.7.8.2). Catalysed by diacylglycerol cholinephosphotransferase: 122559338; choline/ethanolamine phosphotransferase: 122563337.

## Phosphatidylcholine (PC) biosynthesis, PE => PC (module M00091, complete in this genome)
(1) Phosphatidylethanolamine => Phosphatidyl-N-methylethanolamine. S-Adenosyl-L-methionine + Phosphatidylethanolamine <=> S-Adenosyl-L-homocysteine + Phosphatidyl-N-methylethanolamine (R02056, EC 2.1.1.17). Catalysed by phosphatidylethanolamine/phosphatidyl-N-methylethanolamine N-methyltransferase: pemt (122560419).
(2) Phosphatidyl-N-methylethanolamine => Phosphatidyl-N-dimethylethanolamine. S-Adenosyl-L-methionine + Phosphatidyl-N-methylethanolamine <=> S-Adenosyl-L-homocysteine + Phosphatidyl-N-dimethylethanolamine (R03424, EC 2.1.1.71). Catalysed by phosphatidylethanolamine/phosphatidyl-N-methylethanolamine N-methyltransferase: pemt.
(3) Phosphatidyl-N-dimethylethanolamine => Phosphatidylcholine. S-Adenosyl-L-methionine + Phosphatidyl-N-dimethylethanolamine <=> S-Adenosyl-L-homocysteine + Phosphatidylcholine (R01320, EC 2.1.1.71). Catalysed by phosphatidylethanolamine/phosphatidyl-N-methylethanolamine N-methyltransferase: pemt.

## Phosphatidylethanolamine (PE) biosynthesis, ethanolamine => PE (module M00092, complete in this genome)
(1) Ethanolamine => Ethanolamine phosphate. ATP + Ethanolamine <=> ADP + Ethanolamine phosphate (R01468, EC 2.7.1.82). Catalysed by ethanolamine kinase: etnk1 (122561582), 122563064, 122557782; choline/ethanolamine kinase: chkb, chka.
(2) Ethanolamine phosphate => CDP-ethanolamine. CTP + Ethanolamine phosphate <=> Diphosphate + CDP-ethanolamine (R02038, EC 2.7.7.14). Catalysed by ethanolamine-phosphate cytidylyltransferase: pcyt2 (122562244).
(3) CDP-ethanolamine => Phosphatidylethanolamine. CDP-ethanolamine + 1,2-Diacyl-sn-glycerol <=> CMP + Phosphatidylethanolamine (R02057, EC 2.7.8.1). Catalysed by ethanolaminephosphotransferase: selenoi (122540463); choline/ethanolamine phosphotransferase: 122563337.

## Phosphatidylethanolamine (PE) biosynthesis, PA => PS => PE (module M00093, partly present)
(1) Phosphatidate => CDP-diacylglycerol. CTP + Phosphatidate <=> Diphosphate + CDP-diacylglycerol (R01799, EC 2.7.7.41). Catalysed by phosphatidate cytidylyltransferase: cds1 (122555049), cds2 (122543050).
(2) CDP-diacylglycerol => Phosphatidylserine. Reaction R01800. No gene is listed for this step.
(3) Phosphatidylserine => Phosphatidylethanolamine. Phosphatidylserine <=> Phosphatidylethanolamine + CO2 (R02055, EC 4.1.1.65). Catalysed by phosphatidylserine decarboxylase: pisd (122562846).

## Further reactions
Choline => Acetylcholine. Acetyl-CoA + Choline <=> CoA + Acetylcholine (R01023, EC 2.3.1.6). Catalysed by choline O-acetyltransferase: chata (122541875).
Acetylcholine => Choline. Acetylcholine + H2O <=> Choline + Acetate (R01026, EC 3.1.1.7). Catalysed by acetylcholinesterase: ache (122544299).
Choline phosphate => Choline. Choline phosphate + H2O <=> Choline + Orthophosphate (R06871, EC 3.1.3.75). Catalysed by phosphoethanolamine/phosphocholine phosphatase: 122539968.
Phosphatidylcholine => Phosphatidate. Phosphatidylcholine + H2O <=> Phosphatidate + Choline (R01310, EC 3.1.4.4). Catalysed by phospholipase D1/2: 122544415, 122556122; phospholipase D3/4: pld7 (122543821), 122553572, pld3 (122542714).
Phosphatidate => 1,2-Diacyl-sn-glycerol. Phosphatidate + H2O <=> 1,2-Diacyl-sn-glycerol + Orthophosphate (R02239, EC 3.1.3.4). Catalysed by phospholipid phosphatase: plpp3 (122554305), plpp1a (122549242), 122565378, 122552203; phosphatidate phosphatase LPIN: lpin1a (122548596), lpin2 (122549467), 122559963; diacylglycerol diphosphate phosphatase / phosphatidate phosphatase: plpp4 (122561181), 122543031.
1,2-Diacyl-sn-glycerol => Phosphatidate. ATP + 1,2-Diacyl-sn-glycerol <=> ADP + Phosphatidate (R02240, EC 2.7.1.107). Catalysed by diacylglycerol kinase (ATP): dgkd (122555774), dgke (122562366), dgkq (122539562), dgkb (122549795), si:dkey-172j4.3 (122557073), dgkg (122551298), dgkh (122551880), dgki (122559469).
Phosphatidylcholine => 1-Acyl-sn-glycero-3-phosphocholine. Phosphatidylcholine + H2O <=> 1-Acyl-sn-glycero-3-phosphocholine + Fatty acid (R01315, EC 3.1.1.4). Catalysed by secretory phospholipase A2: pla2g10 (122560478), 122548778, pla2g1b (122562419), 122562488, 122562836, proca1 (122564031), 122558063, 122541712, pla2g12b (122541910), 122542977; phospholipase B1, membrane-associated: si:dkey-177p2.18 (122553958), plb1 (122548494); cytosolic phospholipase A2: 122553857, 122554454; calcium-independent phospholipase A2: pla2g6 (122542241); HRAS-like suppressor 3: 122545609, 122548189.
1-Acyl-sn-glycero-3-phosphocholine => Phosphatidylcholine. Acyl-CoA + 1-Acyl-sn-glycero-3-phosphocholine <=> CoA + Phosphatidylcholine (R01318, EC 2.3.1.23). Catalysed by lysophosphatidylcholine acyltransferase / lyso-PAF acetyltransferase: 122549735, lpcat2 (122558437).
Phosphatidylcholine => 2-Acyl-sn-glycero-3-phosphocholine. Phosphatidylcholine + H2O <=> 2-Acyl-sn-glycero-3-phosphocholine + Fatty acid (R01316, EC 3.1.1.32). Catalysed by HRAS-like suppressor 3: 122545609, 122548189.
Phosphatidylcholine => 1-Acyl-sn-glycero-3-phosphocholine. Phosphatidylcholine + Sterol <=> 1-Acyl-sn-glycero-3-phosphocholine + Steryl ester (R02114, EC 2.3.1.43). Catalysed by lecithin-cholesterol acyltransferase: lcat (122558505).
1-Acyl-sn-glycero-3-phosphocholine => sn-Glycero-3-phosphocholine. 1-Acyl-sn-glycero-3-phosphocholine + H2O <=> sn-Glycero-3-phosphocholine + Fatty acid (R02746, EC 3.1.1.5). Catalysed by lysophospholipase I: lypla1 (122549099); lysophospholipase III: pla2g15 (122558503); phospholipase B1, membrane-associated: si:dkey-177p2.18, plb1; lysophospholipid hydrolase: pnpla7b (122564745), pnpla6 (122552155).
sn-Glycero-3-phosphocholine => sn-Glycerol 3-phosphate + Choline. sn-Glycero-3-phosphocholine + H2O <=> Choline + sn-Glycerol 3-phosphate (R01030, EC 3.1.4.2). Catalysed by glycerophosphocholine phosphodiesterase GPCPD1: gpcpd1 (122553075).
sn-Glycerol 3-phosphate <=> Glycerone phosphate. sn-Glycerol 3-phosphate + NAD+ <=> Glycerone phosphate + NADH + H+ (R00842, EC 1.1.1.8). Catalysed by glycerol-3-phosphate dehydrogenase (NAD+): gpd1c (122549960), 122551672, 122543291.
Glycerone phosphate => Acylglycerone phosphate. Acyl-CoA + Glycerone phosphate <=> CoA + Acylglycerone phosphate (R01013, EC 2.3.1.42). Catalysed by glyceronephosphate O-acyltransferase: gnpat (122542789).
1-Acyl-sn-glycerol 3-phosphate => Phosphatidate. Phosphatidate + CoA <=> 1-Acyl-sn-glycerol 3-phosphate + Acyl-CoA (R02241, EC 2.3.1.51). Catalysed by lysophosphatidate acyltransferase: agpat2 (122564635); lysophospholipid acyltransferase 1/2: 122563613, mboat1 (122564375), 122541510; lysophosphatidic acid acyltransferase / lysophosphatidylinositol acyltransferase: agpat3 (122555437), agpat4 (122552976); lysophosphatidiate acyltransferase: agpat5 (122541960).
sn-Glycerol 3-phosphate <=> Glycerone phosphate. sn-Glycerol 3-phosphate + FAD <=> Glycerone phosphate + FADH2 (R00848, EC 1.1.5.3). Catalysed by glycerol-3-phosphate dehydrogenase: gpd2 (122551609).
sn-Glycerol 3-phosphate => 1-Acyl-sn-glycerol 3-phosphate. sn-Glycerol 3-phosphate + Acyl-CoA <=> 1-Acyl-sn-glycerol 3-phosphate + CoA (R00851, EC 2.3.1.15). Catalysed by glycerol-3-phosphate O-acyltransferase 1/2: gpam (122561244), 122543105; glycerol-3-phosphate O-acyltransferase 3/4: gpat3 (122539444), gpat4 (122543164).
CDP-glycerol => sn-Glycerol 3-phosphate. CDP-glycerol + H2O <=> CMP + sn-Glycerol 3-phosphate (R00855, EC 3.6.1.16). Catalysed by manganese-dependent ADP-ribose/CDP-alcohol diphosphatase: adprm (122562028), 122562029.
Phosphatidylcholine => Phosphatidylserine. Phosphatidylcholine + L-Serine <=> Phosphatidylserine + Choline (R07377). Catalysed by phosphatidylserine synthase 1: 122548971.
Phosphatidylserine => 2-Acyl-sn-glycero-3-phosphoserine. Phosphatidylserine + H2O <=> 2-Acyl-sn-glycero-3-phosphoserine + Fatty acid (R04034, EC 3.1.1.111, 3.1.1.32). Catalysed by phosphatidylserine sn-1 acylhydrolase: pla1a (122555234); HRAS-like suppressor 3: 122545609, 122548189.
2-Acyl-sn-glycero-3-phosphocholine => sn-Glycero-3-phosphocholine. 2-Acyl-sn-glycero-3-phosphocholine + H2O <=> sn-Glycero-3-phosphocholine + Fatty acid (R02747, EC 3.1.1.5). Catalysed by lysophospholipase II: lypla2 (122563689); phospholipase B1, membrane-associated: si:dkey-177p2.18, plb1; lysophospholipid hydrolase: pnpla7b, pnpla6.
Phosphatidylethanolamine => Phosphatidate. Phosphatidylethanolamine + H2O <=> Ethanolamine + Phosphatidate (R02051, EC 3.1.4.4). Catalysed by phospholipase D1/2: 122544415, 122556122; phospholipase D3/4: pld7, 122553572, pld3.
Ethanolamine phosphate => Acetaldehyde. Ethanolamine phosphate + H2O <=> Acetaldehyde + Ammonia + Orthophosphate (R00748, EC 4.2.3.2). Catalysed by ethanolamine-phosphate phospho-lyase: 122552249.
Ethanolamine phosphate => Ethanolamine. Ethanolamine phosphate + H2O <=> Ethanolamine + Orthophosphate (R06870, EC 3.1.3.75). Catalysed by phosphoethanolamine/phosphocholine phosphatase: 122539968.
Phosphatidylethanolamine => 1-Acyl-sn-glycero-3-phosphoethanolamine. Phosphatidylethanolamine + H2O <=> 1-Acyl-sn-glycero-3-phosphoethanolamine + Fatty acid (R02053, EC 3.1.1.4). Catalysed by secretory phospholipase A2: pla2g10, 122548778, pla2g1b, 122562488, 122562836, proca1, 122558063, 122541712, pla2g12b, 122542977; phospholipase B1, membrane-associated: si:dkey-177p2.18, plb1; cytosolic phospholipase A2: 122553857, 122554454; calcium-independent phospholipase A2: pla2g6; HRAS-like suppressor 3: 122545609, 122548189.
1-Acyl-sn-glycero-3-phosphoethanolamine => sn-Glycero-3-phosphoethanolamine. 1-Acyl-sn-glycero-3-phosphoethanolamine + H2O <=> Fatty acid + sn-Glycero-3-phosphoethanolamine (R03416, EC 3.1.1.5). Catalysed by lysophospholipase I: lypla1; phospholipase B1, membrane-associated: si:dkey-177p2.18, plb1; lysophospholipid hydrolase: pnpla7b, pnpla6.
sn-Glycero-3-phosphoethanolamine => Ethanolamine + sn-Glycerol 3-phosphate. sn-Glycero-3-phosphoethanolamine + H2O <=> Ethanolamine + sn-Glycerol 3-phosphate (R01470, EC 3.1.4.2). Catalysed by glycerophosphocholine phosphodiesterase GPCPD1: gpcpd1.
1-Acyl-sn-glycero-3-phosphoethanolamine => Phosphatidylethanolamine. Phosphatidylethanolamine + CoA <=> 1-Acyl-sn-glycero-3-phosphoethanolamine + Acyl-CoA (R04480, EC 2.3.1.23). Catalysed by lysophospholipid acyltransferase 1/2: 122563613, mboat1, 122541510.
Phosphatidylethanolamine => 2-Acyl-sn-glycero-3-phosphoethanolamine. Phosphatidylethanolamine + H2O <=> 2-Acyl-sn-glycero-3-phosphoethanolamine + Fatty acid (R02054, EC 3.1.1.32). Catalysed by HRAS-like suppressor 3: 122545609, 122548189.
2-Acyl-sn-glycero-3-phosphoethanolamine => sn-Glycero-3-phosphoethanolamine. 2-Acyl-sn-glycero-3-phosphoethanolamine + H2O <=> Fatty acid + sn-Glycero-3-phosphoethanolamine (R03417, EC 3.1.1.5). Catalysed by lysophospholipase II: lypla2; phospholipase B1, membrane-associated: si:dkey-177p2.18, plb1; lysophospholipid hydrolase: pnpla7b, pnpla6.
Phosphatidylethanolamine => Phosphatidylserine. Phosphatidylethanolamine + L-Serine <=> Phosphatidylserine + Ethanolamine (R07376, EC 2.7.8.29). Catalysed by phosphatidylserine synthase 2: ptdss2 (122557940).
CDP-diacylglycerol => Phosphatidylglycerophosphate. CDP-diacylglycerol + sn-Glycerol 3-phosphate <=> CMP + Phosphatidylglycerophosphate (R01801, EC 2.7.8.5). Catalysed by CDP-diacylglycerol---glycerol-3-phosphate 3-phosphatidyltransferase: pgs1 (122562217).
CDP-diacylglycerol + Phosphatidylglycerol => Cardiolipin. Phosphatidylglycerol + CDP-diacylglycerol <=> Cardiolipin + CMP (R02030, EC 2.7.8.41). Catalysed by cardiolipin synthase (CMP-forming): crls1 (122553079).
CDP-diacylglycerol => 1-Phosphatidyl-D-myo-inositol. CDP-diacylglycerol + myo-Inositol <=> CMP + 1-Phosphatidyl-D-myo-inositol (R01802, EC 2.7.8.11). Catalysed by CDP-diacylglycerol--inositol 3-phosphatidyltransferase: cdipt (122546693).
1-Acylglycerophosphoinositol => 1-Phosphatidyl-D-myo-inositol. Acyl-CoA + 1-Acylglycerophosphoinositol <=> CoA + 1-Phosphatidyl-D-myo-inositol (R09034, EC 2.3.1.-). Catalysed by lysophosphatidic acid acyltransferase / lysophosphatidylinositol acyltransferase: agpat3, agpat4.
1-Acyl-sn-glycero-3-phosphoserine => Phosphatidylserine. Acyl-CoA + 1-Acyl-sn-glycero-3-phosphoserine <=> CoA + Phosphatidylserine (R09035, EC 2.3.1.-). Catalysed by lysophospholipid acyltransferase 1/2: 122563613, mboat1, 122541510.
1-Acyl-sn-glycero-3-phosphoglycerol => Phosphatidylglycerol. Acyl-CoA + 1-Acyl-sn-glycero-3-phosphoglycerol <=> CoA + Phosphatidylglycerol (R09036, EC 2.3.1.-). Catalysed by lysophosphatidylcholine acyltransferase / lyso-PAF acetyltransferase: 122549735, lpcat2; lysophosphatidylglycerol acyltransferase 1: lpgat1 (122552849).

## Compounds on the reference map, across all species
Acyl-CoA; L-Serine; Acetaldehyde; sn-Glycerol 3-phosphate; Glycerone phosphate; Choline; Phosphatidylcholine; Ethanolamine; CDP-diacylglycerol; CDP-choline; Phosphatidylglycerol; Ethanolamine phosphate; Phosphatidylethanolamine; Phosphatidate; CDP-glycerol; CDP-ethanolamine; Choline phosphate; sn-Glycerol 1-phosphate; 1,2-Diacyl-sn-glycerol; sn-Glycero-3-phosphocholine; 1-Acyl-sn-glycerol 3-phosphate; 1-Phosphatidyl-D-myo-inositol; N-Methylethanolamine phosphate; sn-Glycero-3-phosphoethanolamine; Phosphatidyl-N-methylethanolamine; Acetylcholine; Phosphatidylserine; Acylglycerone phosphate; 1-Acylglycerophosphoinositol; L-Serine-phosphoethanolamine; Phosphatidylglycerophosphate; 2-Acyl-sn-glycerol 3-phosphate; 1-Acyl-sn-glycero-3-phosphocholine; 2-Acyl-sn-glycero-3-phosphocholine; Phosphatidyl-N-dimethylethanolamine; 1-Acyl-sn-glycero-3-phosphoethanolamine; 3-(O-Geranylgeranyl)-sn-glycerol 1-phosphate; 2,3-Bis-(O-geranylgeranyl)-sn-glycerol 1-phosphate; 2-Acyl-sn-glycero-3-phosphoethanolamine; 2-Acyl-sn-glycero-3-phosphoserine; Aminoacyl-phosphatidylglycerol; Cardiolipin; Triethanolamine; Diethanolamine; Phosphodimethylethanolamine; CDP-2,3-bis-(O-geranylgeranyl)-sn-glycerol; 1-Acyl-sn-glycero-3-phosphoserine; 1-Acyl-sn-glycero-3-phosphoglycerol; Monolysocardiolipin; Diacylglycerylhomoserine; Diacylglyceryl-N,N,N-trimethylhomoserine; 2,3-Bis-(O-geranylgeranyl)-sn-glycero-1-phospho-L-serine; 2,3-Bis-(O-phytanyl)-sn-glycerol 1-phosphate; Heptaprenylglyceryl phosphate; Heptaprenylglycerol; Diacetylheptaprenylglycerol

## Modules complete in this genome
Phosphatidylcholine (PC) biosynthesis, choline => PC (M00090)
Phosphatidylcholine (PC) biosynthesis, PE => PC (M00091)
Phosphatidylethanolamine (PE) biosynthesis, ethanolamine => PE (M00092)

## Related pathways
Glycolysis / Gluconeogenesis; Glycine, serine and threonine metabolism; Glycerolipid metabolism; Inositol phosphate metabolism; Glycosylphosphatidylinositol (GPI)-anchor biosynthesis; Ether lipid metabolism; Pyruvate metabolism
